S-adenosylmethioninamine biosynthesis in Thielaviopsis punctulata

Class: Amine and polyamine biosynthesis. Proteins placed by automatic annotation (unreviewed entries).

Other members. Genes: TD95_002458 (A0A0F4Z9S1)
